Set: KEGG_XYLOSE_ISOMERASE
Species: Populus trichocarpa
Database: PlantGSEA
Description: xylose isomerase

Genes (1):
Potri.T093900
